L-proline biosynthesis in Stygiolobus caldivivus

Class: Amino-acid biosynthesis. Proteins placed by automatic annotation (unreviewed entries).

Sub-pathway: L-proline from L-glutamate 5-semialdehyde
Step 1 of 1: pyrroline-5-carboxylate reductase (EC 1.5.1.2). Genes: proC (KN1_17590, A0A8D5U7L7)
  L-proline + NADP(+) = (S)-1-pyrroline-5-carboxylate + NADPH + 2 H(+) [RHEA:14109]
  L-proline + NAD(+) = (S)-1-pyrroline-5-carboxylate + NADH + 2 H(+) [RHEA:14105]
